Siroheme biosynthesis in Sphingobacterium haloxyli

Class: Porphyrin-containing compound metabolism. Proteins placed by automatic annotation (unreviewed entries).

Sub-pathway: sirohydrochlorin from precorrin-2
Step 1 of 1: precorrin-2 dehydrogenase (EC 1.3.1.76). Genes: C5745_11655 (A0A2S9J2U9)
  precorrin-2 + NAD(+) = sirohydrochlorin + NADH + 2 H(+) [RHEA:15613]
